Biotin biosynthesis in Arthrobacter psychrolactophilus

Class: Cofactor biosynthesis. Proteins placed by automatic annotation (unreviewed entries).

Sub-pathway: 7,8-diaminononanoate from 8-amino-7-oxononanoate (SAM route)
Step 1 of 1: adenosylmethionine--8-amino-7-oxononanoate transaminase (EC 2.6.1.62). Genes: bioA (CVS30_11975, A0A2V5JKM3)
  (8S)-8-amino-7-oxononanoate + S-adenosyl-L-methionine = S-adenosyl-4-methylsulfanyl-2-oxobutanoate + (7R,8S)-7,8-diammoniononanoate [RHEA:16861]

Sub-pathway: biotin from 7,8-diaminononanoate
Step 1 of 2: dethiobiotin synthase (EC 6.3.3.3). Genes: bioD (CVS30_11960, A0A2V5IVI0)
  (7R,8S)-7,8-diammoniononanoate + CO2 + ATP = (4R,5S)-dethiobiotin + ADP + phosphate + 3 H(+) [RHEA:15805]
Step 2 of 2: biotin synthase (EC 2.8.1.6). Genes: bioB (CVS30_11980, A0A2V5JF34)
  (4R,5S)-dethiobiotin + (sulfur carrier)-SH + 2 reduced [2Fe-2S]-[ferredoxin] + 2 S-adenosyl-L-methionine = (sulfur carrier)-H + biotin + 2 5'-deoxyadenosine + 2 L-methionine + 2 oxidized [2Fe-2S]-[ferredoxin] [RHEA:22060]
